A KEGG organism pathway
Organism: Lineus longissimus (bootlace worm) (Eukaryotes > Animals > other Protostomes > Ribbon worms)
The steps and any description are KEGG's general ones. This genome's genes are matched to them by orthology.

Interactions and regulation (reference wiring, genes placed by orthology):
- 135487212 [RSPO2] is linked to 135492499 [LGR6] (relation type not given).
- 135491500 [PORCN] activates 135491183 [WNT2] group (135491183 [WNT2], 135497351 [WNT4], 135501363 [WNT4], 135491352 [WNT5], 135499927 [WNT6], 135491511 [WNT7], 135490030 [WNT8], 135499706 [WNT9], 135499921 [WNT10], 135494936 [WNT11], 135491241 [WNT16], 135499576 [WNT1]).
- 135491183 [WNT2] group activates 135488720 [FZD4] group (135488720 [FZD4], 135499591 [FZD5_8], 135499685 [FZD1_7], 135488239 [FZD9_10]) and 135493037 [LRP5_6].
- 135493037 [LRP5_6] binds 135488720 [FZD4] group.
- 135488720 [FZD4] group acts indirectly on 135497331 [DVL].
- 135497331 [DVL] inhibits 135502003 [GSK3B].
- 135497331 [DVL] binds 135495438 [CSNK2A]/135501591 [CSNK2B].
- 135502003 [GSK3B] inhibits 135499307 [CTNNB1] by phosphorylation.
- 135499307 [CTNNB1] activates 135489670 [TCF7L2].
- 135489670 [TCF7L2] induces expression of 135486258 [MYC], 135487201 [JUN] and 135487784 [CCND2].
- 135488235 [NOTUM] inhibits 135491183 [WNT2] group.
- 135492764 [FRZB]/135492798 [SFRP5] inhibits 135491183 [WNT2] group and 135488720 [FZD4] group.
- 135485924 [PKA] binds 135484392 [PSEN1].
- 135485924 [PKA] inhibits 135502003 [GSK3B].
- 135485924 [PKA] phosphorylates 135499307 [CTNNB1].
- 135484392 [PSEN1] activates 135499307 [CTNNB1].
- 135488932 [CSNK1A]/135496337 [CSNK1A] binds 135485252 [AXIN1] and 135499307 [CTNNB1].
- 135485252 [AXIN1] binds 135497331 [DVL], 135502003 [GSK3B] and 135499307 [CTNNB1].
- 135488991 [LZTS2] inhibits 135499307 [CTNNB1].
- 135487803 [MAP3K7] phosphorylates 135483404 [NLK].
- 135483404 [NLK] inhibits 135489670 [TCF7L2] by phosphorylation.
- 135494549 [SIRT1] inhibits 135499307 [CTNNB1].
- 135490811 [RUVBL1] binds 135489670 [TCF7L2] and 135499307 [CTNNB1].
- 135498751 [SMAD4] activates 135489670 [TCF7L2].
- 135493179 [EP300] binds 135489670 [TCF7L2].
- 135491120 [WIF1] inhibits 135491183 [WNT2] group.
- 135500748 [BAMBI]/135500765 [BAMBI] activates 135493037 [LRP5_6] and 135488720 [FZD4] group by binding.
- 135500748 [BAMBI]/135500765 [BAMBI] activates 135497331 [DVL].
- 135495661 [APCDD1] inhibits 135491183 [WNT2] group and 135493037 [LRP5_6].
- 135495781 [NKD] activates 135497331 [DVL].
- 135495781 [NKD] inhibits 135497331 [DVL].
- 135497331 [DVL] acts indirectly on 135492021 [RAC1] group (135492021 [RAC1], 135492560 [RAC1], 135495184 [RAC1], 135501295 [RAC1], 135501383 [RAC1], 135501915 [RAC1], 135501916 [RAC1], 135501917 [RAC1], 135501921 [RAC1]).
- 135497331 [DVL] binds 135502007 [VANGL] and 135491383 [PRICKLE].
- 135491383 [PRICKLE] binds 135502007 [VANGL].
- 135492021 [RAC1] group activates 135491337 [JNK].
- 135492160 [SIAH1] binds 135499307 [CTNNB1].
- 135492675 [SKP1] binds 135494266 [TBL1].
- 135494266 [TBL1] ubiquitinates 135499307 [CTNNB1].
- 135488976 [FBXW1_11] ubiquitinates 135499307 [CTNNB1].
- 135488976 [FBXW1_11] binds 135492675 [SKP1].
- 135492675 [SKP1] binds 135498461 [CUL1].
- 135498461 [CUL1] binds 135493363 [RBX1].
- 135489904 [CTBP] inhibits 135489670 [TCF7L2].
- 135482689 [GRO] inhibits 135489670 [TCF7L2].
- 135493051 [CTNND2] inhibits 135489670 [TCF7L2].
- 135491155 [RHOA]/135501158 [RHOA]/135501307 [RHOA] acts indirectly on 135491337 [JNK].
- 135491155 [RHOA]/135501158 [RHOA]/135501307 [RHOA] dissociates from 135484194 [DAAM].
- 135484194 [DAAM] binds 135497331 [DVL].
- 135494936 [WNT11] activates 135488720 [FZD4] group.
- 135488720 [FZD4] group binds 135486537 [ROR1]/135499989 [ROR1] and 135494921 [RYK].
- 135499694 [INVS] binds 135497331 [DVL].
- 135491352 [WNT5] activates 135488720 [FZD4] group.
- 135488720 [FZD4] group acts indirectly on 135485578 [PLCB]/135485579 [PLCB].
- 135485578 [PLCB]/135485579 [PLCB] is linked to 135495751 [CAMK2], 135488215 [PPP3R] and 135496007 [PRKCB] via Calcium cation.

Genes:
- 135491500: protein-serine O-palmitoleoyltransferase porcupine-like [K00181; EC 2.3.1.250]
- 135499576: protein Wnt-1-like [K03209]
- 135491183: protein Wnt-2b-A-like isoform X1 [K00182]
- 135497351: protein Wnt-4-like isoform X1 [K00408]
- 135501363: protein Wnt-4-like [K00408]
- 135491352: protein Wnt-5a-like [K00444]
- 135499927: protein Wnt-6-like [K00445]
- 135491511: protein Wnt-7b-like isoform X1 [K00572]
- 135490030: protein Wnt-8b-like isoform X1 [K00714]
- 135499706: protein Wnt-9a-like [K01064]
- 135499921: protein Wnt-10b-like isoform X1 [K01357]
- 135494936: protein Wnt-11b-2-like isoform X1 [K01384]
- 135491241: protein Wnt-16-like [K01558]
- 135488235: palmitoleoyl-protein carboxylesterase notum1-like isoform X1 [K19882; EC 3.1.1.98]
- 135491120: protein shifted-like isoform X1 [K01691]
- 135492764: secreted frizzled-related protein 3-like [K25481]
- 135492798: secreted frizzled-related protein 1-like [K02222]
- 135487212: R-spondin-2-like [K23097]
- 135492499: leucine-rich repeat-containing G-protein coupled receptor 5-like [K08399]
- 135499685: frizzled-2-like [K02432]
- 135488720: frizzled-4-like [K02354]
- 135499591: frizzled-5-like [K02375]
- 135488239: frizzled-9-like [K02842]
- 135493037: low-density lipoprotein receptor-related protein 6-like [K03068]
- 135500748: BMP and activin membrane-bound inhibitor homolog [K10162]
- 135500765: BMP and activin membrane-bound inhibitor homolog [K10162]
- 135495661: protein APCDD1-like [K25812]
- 135497331: segment polarity protein dishevelled homolog DVL-3-like isoform X1 [K02353]
- 135495438: casein kinase II subunit alpha isoform X1 [K03097; EC 2.7.11.1]
- 135501591: casein kinase II subunit beta isoform X1 [K03115]
- 135495781: protein naked cuticle homolog 2-like [K03213]
- 135502003: glycogen synthase kinase-3 beta-like isoform X1 [K03083; EC 2.7.11.26]
- 135499307: catenin beta-like [K02105]
- 135485252: axin-1-like isoform X1 [K02157]
- 135488932: casein kinase I [K08957; EC 2.7.11.1]
- 135496337: casein kinase I-like [K08957; EC 2.7.11.1]
- 135489670: transcription factor 7-like 2 isoform X1 [K04491]
- 135488991: leucine zipper putative tumor suppressor 2 homolog isoform X1 [K26471]
- 135497796: protein chibby homolog 1-like [K23402]
- 135498837: colorectal mutant cancer protein-like isoform X1 [K26734]
- 135494549: NAD-dependent protein deacetylase sirtuin-1-like [K11411; EC 2.3.1.286]
- 135489904: C-terminal-binding protein-like isoform X1 [K04496; EC 1.1.1.428]
- 135482689: transducin-like enhancer protein 4 isoform X1 [K04497]
- 135493051: catenin delta-2-like isoform X1 [K23491]
- 135493179: CREB-binding protein-like isoform X1 [K04498; EC 2.3.1.48]
- 135490811: ruvB-like 1 [K04499; EC 5.6.2.4]
- 135498751: mothers against decapentaplegic homolog 4-like [K04501]
- 135499247: mothers against decapentaplegic homolog 3-like isoform X1 [K23605]
- 135487803: mitogen-activated protein kinase kinase kinase 7-like [K04427; EC 2.7.11.25]
- 135483404: serine/threonine-protein kinase NLK-like [K04468; EC 2.7.11.24]
- 135486258: transcriptional regulator Myc-1-like [K04377]
- 135487201: transcription factor Jun-like [K04448]
- 135487784: G1/S-specific cyclin-D2-like [K10151]
- 135484392: presenilin-2-like isoform X1 [K04505; EC 3.4.23.-]
- 135485924: cAMP-dependent protein kinase catalytic subunit beta isoform X1 [K04345; EC 2.7.11.11]
- 135492160: E3 ubiquitin-protein ligase SIAH1A-like [K04506; EC 2.3.2.27]
- 135492675: S-phase kinase-associated protein 1 [K03094]
- 135494266: F-box-like/WD repeat-containing protein TBL1XR1 [K04508]
- 135488976: F-box/WD repeat-containing protein 1A-like isoform X1 [K03362]
- 135498461: cullin-1-like [K03347]
- 135493363: RING-box protein 1 [K03868; EC 2.3.2.32]
- 135491700: cadherin EGF LAG seven-pass G-type receptor 2-like isoform X1 [K04600]
- 135502007: vang-like protein 2 [K04510]
- 135491383: prickle planar cell polarity protein 3-like isoform X1 [K04511]
- 135499694: inversin-like [K19626]
- 135487549: uncharacterized protein DDB_G0287625-like [K21435]
- 135484194: disheveled-associated activator of morphogenesis 1-like [K04512]
- 135491155: ras-like GTP-binding protein RHO isoform X1 [K04513]
- 135501158: ras-like GTP-binding protein Rho1 [K04513]
- 135501307: ras-like GTP-binding protein Rho1 [K04513]
- 135492021: ras-related C3 botulinum toxin substrate 1-like [K04392]
- 135492560: ras-related protein Rac1 isoform X1 [K04392]
- 135495184: ras-related C3 botulinum toxin substrate 2-like [K04392]
- 135501295: ras-related C3 botulinum toxin substrate 1-like [K04392]
- 135501383: ras-related C3 botulinum toxin substrate 1-like [K04392]
- 135501915: ras-related protein Rac1-like [K04392]
- 135501916: ras-related protein Rac1-like [K04392]
- 135501917: ras-related protein Rac1-like [K04392]
- 135501921: ras-related C3 botulinum toxin substrate 1-like [K04392]
- 135491337: stress-activated protein kinase JNK-like isoform X1 [K04440; EC 2.7.11.24]
- 135486537: inactive tyrosine-protein kinase transmembrane receptor ROR1-like isoform X1 [K05122; EC 2.7.10.1]
- 135499989: BDNF/NT-3 growth factors receptor-like isoform X1 [K05122; EC 2.7.10.1]
- 135494921: tyrosine-protein kinase RYK-like [K05128; EC 2.7.10.1]
- 135485578: 1-phosphatidylinositol 4,5-bisphosphate phosphodiesterase beta-1-like isoform X1 [K05858; EC 3.1.4.11]
- 135485579: 1-phosphatidylinositol 4,5-bisphosphate phosphodiesterase beta-4-like isoform X1 [K05858; EC 3.1.4.11]
- 135495751: calcium/calmodulin-dependent protein kinase type II delta chain-like isoform X1 [K04515; EC 2.7.11.17]
- 135485437: calcineurin subunit
- 135488215: uncharacterized protein LOC135488215 [K06268]
- 135496007: calcium-dependent protein kinase C-like isoform X1 [K19662; EC 2.7.11.13]

The pathway described above: Wnt signaling pathway - Lineus longissimus (bootlace worm)
KEGG pathway llon04310
Class: Environmental Information Processing > Signal transduction

Wnt proteins are secreted morphogens that are required for basic developmental processes, such as cell-fate specification, progenitor-cell proliferation and the control of asymmetric cell division, in many different species and organs. There are at least three different Wnt pathways: the canonical pathway, the planar cell polarity (PCP) pathway and the Wnt/Ca2+ pathway. In the canonical Wnt pathway, the major effect of Wnt ligand binding to its receptor is the stabilization of cytoplasmic beta-catenin through inhibition of the bea-catenin degradation complex. Beta-catenin is then free to enter the nucleus and activate Wnt-regulated genes through its interaction with TCF (T-cell factor) family transcription factors and concomitant recruitment of coactivators. Planar cell polarity (PCP) signaling leads to the activation of the small GTPases RHOA (RAS homologue gene-family member A) and RAC1, which activate the stress kinase JNK (Jun N-terminal kinase) and ROCK (RHO-associated coiled-coil-containing protein kinase 1) and leads to remodelling of the cytoskeleton and changes in cell adhesion and motility. WNT-Ca2+ signalling is mediated through G proteins and phospholipases and leads to transient increases in cytoplasmic free calcium that subsequently activate the kinase PKC (protein kinase C) and CAMKII (calcium calmodulin mediated kinase II) and the phosphatase calcineurin.
